L-leucine biosynthesis in Streptomyces corchorusii

Class: Amino-acid biosynthesis. Proteins placed by automatic annotation (unreviewed entries).

Sub-pathway: L-leucine from 3-methyl-2-oxobutanoate
Step 1 of 4: 2-isopropylmalate synthase (EC 2.3.3.13). Genes: leuA (AQJ11_22555, A0A101Q7H4), leuA (AQJ11_02325, A0A101QM70)
  3-methyl-2-oxobutanoate + acetyl-CoA + H2O = (2S)-2-isopropylmalate + CoA + H(+) [RHEA:21524]
Step 2 of 4: 3-isopropylmalate dehydratase (EC 4.2.1.33). Genes: leuD (AQJ11_21935, A0A117QFF7), leuC (AQJ11_21940, A0A117QFG3)
  (2R,3S)-3-isopropylmalate = (2S)-2-isopropylmalate [RHEA:32287]
Step 3 of 4: 3-isopropylmalate dehydrogenase (EC 1.1.1.85). Genes: leuB (AQJ11_22155, A0A124HM68)
  (2R,3S)-3-isopropylmalate + NAD(+) = 4-methyl-2-oxopentanoate + CO2 + NADH [RHEA:32271]
Step 4 of 4: branched-chain-amino-acid transaminase (EC 2.6.1.42). Genes: AQJ11_22150 (A0A117QF80)
  L-isoleucine + 2-oxoglutarate = (S)-3-methyl-2-oxopentanoate + L-glutamate [RHEA:24801]
  L-leucine + 2-oxoglutarate = 4-methyl-2-oxopentanoate + L-glutamate [RHEA:18321]
  L-valine + 2-oxoglutarate = 3-methyl-2-oxobutanoate + L-glutamate [RHEA:24813]
